peroxisome biogenesis disorder 3B
Mus musculus, Rat Genome Database disease ontology annotations

A peroxisome biogenesis disorder that has material basis in homozygous or compound heterozygous mutation in the PEX12 gene on chromosome 17.

Identifier: DOID:0081241
Synonyms: PDB3B; Peroxisomal Biogenesis Disorder 3B; PEROXISOME BIOGENESIS DISORDER TYPE 3B
Parent terms: is a autosomal recessive disease; is a peroxisomal biogenesis disorder
Evidence codes: ISO sequence orthology

Genes annotated directly (2):
- Pex12 (peroxisomal biogenesis factor 12): ISO from OMIM; ISO from ClinVar PMID:10527683
- Pfkm (phosphofructokinase, muscle): ISO from ClinVar
